Pyrimidine metabolism - Curtobacterium poinsettiae
KEGG pathway cpon00240
Organism: Curtobacterium poinsettiae (Prokaryotes > Bacteria > Actinomycetota > Curtobacterium)
The steps and any description are KEGG's general ones. This genome's genes are matched to them by orthology.
Only part of this genome's gene assignments is listed here.
Class: Metabolism > Nucleotide metabolism

Pyrimidine deoxyribonucleotide biosynthesis, UDP => dTTP (module M00938, partly present)
(1) UDP => dUDP. Reaction R02018.
(2) dUDP <=> dUTP. ATP + dUDP <=> ADP + dUTP (R02331, EC 2.7.4.6). Catalysed by nucleoside-diphosphate kinase: ndk (N8D78_07675).
(3) dUTP => dUMP. dUTP + H2O <=> dUMP + Diphosphate (R02100, EC 3.6.1.23). Catalysed by dUTP diphosphatase: dut (N8D78_10605).
(4) dUMP => dTMP. Reaction R02101 or R06613.
(5) dTMP => dTDP. ATP + dTMP <=> ADP + dTDP (R02094, EC 2.7.4.9). Catalysed by dTMP kinase: tmk (N8D78_14110).
(6) dTDP <=> dTTP. ATP + dTDP <=> ADP + dTTP (R02093, EC 2.7.4.6). Catalysed by nucleoside-diphosphate kinase: ndk.

Pyrimidine ribonucleotide biosynthesis, UMP => UDP/UTP,CDP/CTP (module M00052, partly present)
(1) UMP <=> UDP. ATP + UMP <=> ADP + UDP (R00158, EC 2.7.4.22). Catalysed by uridylate kinase: pyrH (N8D78_12970).
(2) UDP <=> UTP. ATP + UDP <=> ADP + UTP (R00156, EC 2.7.4.6). Catalysed by nucleoside-diphosphate kinase: ndk.
(3) UTP => CTP. Reaction R00571 or R00573.
(4) CTP <=> CDP. ATP + CDP <=> ADP + CTP (R00570, EC 2.7.4.6). Catalysed by nucleoside-diphosphate kinase: ndk.

Further reactions
  L-Glutamine => Carbamoyl phosphate. 2 ATP + L-Glutamine + HCO3- + H2O <=> 2 ADP + Orthophosphate + L-Glutamate + Carbamoyl phosphate (R00575, EC 6.3.5.5). Catalysed by carbamoyl-phosphate synthase large subunit: carB (N8D78_12135); carbamoyl-phosphate synthase small subunit: carA (N8D78_12140).
  Orotate + 5-Phospho-alpha-D-ribose 1-diphosphate <=> Orotidine 5'-phosphate. Orotidine 5'-phosphate + Diphosphate <=> Orotate + 5-Phospho-alpha-D-ribose 1-diphosphate (R01870, EC 2.4.2.10). Catalysed by orotate phosphoribosyltransferase: pyrE (N8D78_05005).
  Orotidine 5'-phosphate => UMP. Orotidine 5'-phosphate <=> UMP + CO2 (R00965, EC 4.1.1.23). Catalysed by orotidine-5'-phosphate decarboxylase: pyrF (N8D78_12130).
  Uracil => (Z)-3-Ureidoacrylate peracid. Uracil + Reduced FMN + Oxygen <=> (Z)-3-Ureidoacrylate peracid + FMN (R09936, EC 1.14.99.46). Catalysed by pyrimidine oxygenase: rutA (N8D78_16680).
  Uracil => UMP. UMP + Diphosphate <=> Uracil + 5-Phospho-alpha-D-ribose 1-diphosphate (R00966, EC 2.4.2.9). Catalysed by uracil phosphoribosyltransferase: upp (N8D78_14700); pyrimidine operon attenuation protein / uracil phosphoribosyltransferase: pyrR (N8D78_12160).
  dUMP => dUDP. ATP + dUMP <=> ADP + dUDP (R02098, EC 2.7.4.9). Catalysed by dTMP kinase: tmk.
  CMP <=> CDP. ATP + CMP <=> ADP + CDP (R00512, EC 2.7.4.25). Catalysed by CMP/dCMP kinase: cmk (N8D78_08135).
  dCDP <=> dCTP. ATP + dCDP <=> ADP + dCTP (R02326, EC 2.7.4.6). Catalysed by nucleoside-diphosphate kinase: ndk.
  dCMP <=> dCDP. ATP + dCMP <=> ADP + dCDP (R01665, EC 2.7.4.25). Catalysed by CMP/dCMP kinase: cmk.
  2'-Deoxy-5-hydroxymethylcytidine-5'-diphosphate => 2'-Deoxy-5-hydroxymethylcytidine-5'-triphosphate. 2'-Deoxy-5-hydroxymethylcytidine-5'-diphosphate + ATP <=> 2'-Deoxy-5-hydroxymethylcytidine-5'-triphosphate + ADP (R00139, EC 2.7.4.6). Catalysed by nucleoside-diphosphate kinase: ndk.
  dCTP => dUTP. dCTP + H2O <=> dUTP + Ammonia (R02325, EC 3.5.4.13). Catalysed by dCTP deaminase: dcd (N8D78_04530).
